Nitrogen metabolism in Bradyrhizobium neotropicale BR 10247
Subsystem of EMBL GEMs Bradyrhizobium neotropicale BR 10247, a genome-scale metabolic model of Bradyrhizobium neotropicale BR 10247. It holds 14 reactions and 23 genes.
The model file names no subsystems; reactions are grouped by the subsystem or pathway that their identifiers have in BiGG, VMH, KEGG or MetaCyc, so a group may be only a fragment of its pathway.

1. Allantoinase, EC 3.5.2.5
   Allantoin + H2O → Allantoate + H+  (cytosol)
   Genes: WP_063677761.1 or WP_063679485.1 or WP_063680337.1

2. Cyanate aminohydrolase, EC 4.2.1.104
   Cyanate + 3 H+ + Bicarbonate → 2 CO2 + Ammonium  (cytosol)
   Genes: WP_063679282.1

3. GLYCL 2, EC 2.1.2.10
   CO2 + 5,10-Methylenetetrahydrofolate + Nicotinamide adenine dinucleotide - reduced + Ammonium → Glycine + Nicotinamide adenine dinucleotide + 5,6,7,8-Tetrahydrofolate  (cytosol)
   Genes: WP_063679276.1

4. Carboxylic acid dissociation
   CO2 + H2O ⇌ Carbonic acid  (cytosol)
   Genes: WP_027555385.1 or WP_063679668.1

5. Nitrous oxide reductase (nadh), EC 1.7.99.6
   H+ + Nitrous oxide + Nicotinamide adenine dinucleotide - reduced → H2O + Nicotinamide adenine dinucleotide + Nitrogen  (cytosol)

6. Nitrogenase
   16 ATP + 16 H2O + 4 Ferredoxin (reduced form 4:2) + Nitrogen → 16 ADP + 6 H+ + H2 + 2 Ammonium + 16 Phosphate + 4 Ferredoxin (oxidized form 4:2)  (cytosol)
   Genes: WP_063677061.1 and WP_063677064.1 and WP_063677065.1 and WP_063677066.1 and WP_063677067.1 and WP_063677089.1 and WP_063677091.1

7. Nitrate reductase (Ubiquinol-8)
   Ubiquinol-8 [cytosol] + Nitrate [periplasm] → Ubiquinone-8 [cytosol] + H2O [periplasm] + Nitrite [periplasm]
   Genes: WP_027553310.1 and WP_027553311.1 and WP_027553312.1

8. Nitrate reductase (Menaquinol-8) (periplasm), EC 1.7.99.4
   Menaquinol 8 [cytosol] + Nitrate [periplasm] → Menaquinone 8 [cytosol] + H2O [periplasm] + Nitrite [periplasm]
   Genes: WP_027553310.1 and WP_027553311.1 and WP_027553312.1

9. Nitric oxide dioxygenase, EC 1.14.12.17
   Nicotinamide adenine dinucleotide - reduced + 2 Nitric oxide + 2 O2 → H+ + Nicotinamide adenine dinucleotide + 2 Nitrate  (cytosol)
   Genes: WP_063680577.1 or WP_063680908.1

10. Ferredoxin-nitrate reductase, EC 1.7.7.2
   2 H+ + Nitrate + 2 Reduced ferredoxin → H2O + Nitrite + 2 Oxidized ferredoxin  (cytosol)
   Genes: WP_063680906.1

11. Ferredoxin-Nitrite Reductase, EC 1.7.7.1
   8 H+ + Nitrite + 6 Reduced ferredoxin → 2 H2O + Ammonium + 6 Oxidized ferredoxin  (cytosol)
   Genes: WP_063680378.1

12. Nitric oxide dioxygenase, EC 1.14.12.17
   Nicotinamide adenine dinucleotide phosphate - reduced + 2 Nitric oxide + 2 O2 → H+ + Nicotinamide adenine dinucleotide phosphate + 2 Nitrate  (cytosol)
   Genes: WP_063680577.1 or WP_063680908.1

13. Nitric Oxide reductase (cytochrome b) periplasmic
   Menaquinol 8 [cytosol] + 2 Nitric oxide [periplasm] → Menaquinone 8 [cytosol] + H2O [periplasm] + Nitrous oxide [periplasm]
   Genes: WP_063681234.1

14. Ureidoglycolate hydrolase, EC 3.5.3.19
   2 H+ + H2O + (-)-Ureidoglycolate → CO2 + Glyoxylate + 2 Ammonium  (cytosol)
   Genes: WP_063679234.1

Genes: WP_063677761.1, WP_063679485.1, WP_063680337.1, WP_063679282.1, WP_063679276.1, WP_027555385.1, WP_063679668.1, WP_063680906.1, WP_063677061.1, WP_063677064.1, WP_063677065.1, WP_063677066.1, WP_063677067.1, WP_063677089.1, WP_063677091.1, WP_027553310.1, WP_027553311.1, WP_027553312.1, WP_063680577.1, WP_063680908.1, WP_063680378.1, WP_063681234.1, WP_063679234.1